Protein glycosylation in Desulforhopalus singaporensis

Class: Protein modification. Proteins placed by automatic annotation (unreviewed entries).

Other members. Genes: SAMN05660330_02071 (A0A1H0QQH4)
